A KEGG organism pathway
Organism: Chromobacterium vaccinii (Prokaryotes > Bacteria > Betaproteobacteria > Chromobacterium)
Derived from the reference map by orthology, which does not show that the pathway is active here.
Only part of this genome's gene assignments is listed here.

[Genes]
* BKX93_19590: exodeoxyribonuclease I [K01141; EC 3.1.11.1]
* BKX93_10270: DNA ligase (NAD(+)) LigA [K01972; EC 6.5.1.2]
* BKX93_11010: DNA polymerase III subunit alpha [K02337; EC 2.7.7.7]
* BKX93_15330: DNA polymerase III subunit beta [K02338; EC 2.7.7.7]
* BKX93_16255: DNA polymerase III subunit beta [K02338; EC 2.7.7.7]
* BKX93_05285: DNA polymerase III subunit chi [K02339; EC 2.7.7.7]
* BKX93_12835: DNA polymerase III subunit delta [K02340; EC 2.7.7.7]
* BKX93_09450: DNA polymerase III subunit delta' [K02341; EC 2.7.7.7]
* BKX93_04260: DNA polymerase III subunit epsilon [K02342; EC 2.7.7.7]
* BKX93_05425: DNA polymerase III subunit epsilon [K02342; EC 2.7.7.7]
* BKX93_18195: ethanolamine utilization protein [K02342; EC 2.7.7.7]
* BKX93_19205: DNA polymerase III subunit epsilon [K02342; EC 2.7.7.7]
* BKX93_21265: DNA polymerase III, subunit gamma and tau [K02343; EC 2.7.7.7]
* BKX93_09155: DNA mismatch repair protein MutS [K03555]
* BKX93_08690: exodeoxyribonuclease VII large subunit [K03601; EC 3.1.11.6]
* BKX93_03995: exodeoxyribonuclease VII small subunit [K03602; EC 3.1.11.6]
* BKX93_14395: DNA helicase II [K03657; EC 5.6.2.4]
* BKX93_03085: single-stranded-DNA-specific exonuclease RecJ [K07462; EC 3.1.-.-]

The pathway described above: Mismatch repair - Chromobacterium vaccinii
KEGG pathway cvc03430
Class: Genetic Information Processing > Replication and repair
